Pathway: Benzoate degradation - Thermomonas sp. HDW16
KEGG pathway theh00362
Organism: Thermomonas sp. HDW16 (Prokaryotes > Bacteria > other Gammaproteobacteria > Thermomonas)
The steps and any description are KEGG's general ones. This genome's genes are matched to them by orthology.
Class: Metabolism > Xenobiotics biodegradation and metabolism

[Reactions]
- 2-Hydroxy-2,4-pentadienoate => 4-Hydroxy-2-oxopentanoate. 2-Hydroxy-2,4-pentadienoate + H2O <=> 4-Hydroxy-2-oxopentanoate (R02601, EC 4.2.1.80). Catalysed by 2-keto-4-pentenoate hydratase: G7079_00440.
- 2-Hydroxymuconate semialdehyde => 2-Hydroxymuconate. 2-Hydroxymuconate semialdehyde + NAD+ + H2O <=> 2-Hydroxymuconate + NADH + H+ (R02762, EC 1.2.1.85). Catalysed by aminomuconate-semialdehyde/2-hydroxymuconate-6-semialdehyde dehydrogenase: G7079_08025.
- 3-Oxoadipyl-CoA => Succinyl-CoA + Acetyl-CoA. Succinyl-CoA + Acetyl-CoA <=> CoA + 3-Oxoadipyl-CoA (R00829, EC 2.3.1.16). Catalysed by acetyl-CoA acyltransferase: G7079_07515.
- 3-Hydroxypimeloyl-CoA => 3-Oxopimeloyl-CoA. 3-Hydroxypimeloyl-CoA + NAD+ <=> 3-Oxopimeloyl-CoA + NADH + H+ (R05305, EC 1.1.1.35). Catalysed by 3-hydroxyacyl-CoA dehydrogenase / enoyl-CoA hydratase / 3-hydroxybutyryl-CoA epimerase: G7079_09705; 3-hydroxyacyl-CoA dehydrogenase: G7079_07520.
- 3-Oxopimeloyl-CoA => Glutaryl-CoA. 3-Oxopimeloyl-CoA + CoA <=> Glutaryl-CoA + Acetyl-CoA (R05586, EC 2.3.1.16). Catalysed by acetyl-CoA acyltransferase: G7079_07515.
- Glutaryl-CoA => Crotonoyl-CoA. Glutaryl-CoA + Electron-transferring flavoprotein <=> Crotonoyl-CoA + Reduced electron-transferring flavoprotein + CO2 (R02488, EC 1.3.8.6). Catalysed by glutaryl-CoA dehydrogenase: G7079_06860.
- Crotonoyl-CoA => (S)-3-Hydroxybutanoyl-CoA. (S)-3-Hydroxybutanoyl-CoA <=> Crotonoyl-CoA + H2O (R03026, EC 4.2.1.17). Catalysed by 3-hydroxyacyl-CoA dehydrogenase / enoyl-CoA hydratase / 3-hydroxybutyryl-CoA epimerase: G7079_09705.
- Acetoacetyl-CoA => Acetyl-CoA. 2 Acetyl-CoA <=> CoA + Acetoacetyl-CoA (R00238, EC 2.3.1.16, 2.3.1.9). Catalysed by acetyl-CoA C-acetyltransferase: G7079_08970, G7079_00645; acetyl-CoA acyltransferase: G7079_07515.
